Polypeptide chain elongation in Mesomycoplasma conjunctivae HRC/581

Class: Protein biosynthesis. Proteins placed by automatic annotation (unreviewed entries).

Other members. Genes: efp (MCJ_003110, C5J6B0)
